Nucleotide excision repair - Anaplasma platys
KEGG pathway aplt03420
Organism: Anaplasma platys (Prokaryotes > Bacteria > Alphaproteobacteria > Anaplasma)
The steps and any description are KEGG's general ones. This genome's genes are matched to them by orthology.
Class: Genetic Information Processing > Replication and repair

[Genes]
- mfd (ANPL_00635): transcription-repair-coupling factor [K03723; EC 5.6.2.4]
- uvrA (ANPL_02065): UvrABC system protein A [K03701]
- uvrB (ANPL_04595): UvrABC system protein B [K03702]
- uvrC (ANPL_03220): UvrABC system protein C [K03703]
- pcrA (ANPL_03275): ATP-dependent DNA helicase PcrA [K03657; EC 5.6.2.4]
- ligA (ANPL_00720): DNA ligase [K01972; EC 6.5.1.2]
